# Il4i1
Organism: Rattus norvegicus (translated from human by orthology)
Evidence: text mining, prediction, high-throughput screens or automatic expansion of pathway diagrams; not curated as such by hand
Identifier: D3ZN20

Text-mined or predicted regulation:
1. Transcription factors without a cited paper, each regulates transcription of Il4i1: A0A0G2JXN7, A6J8V5, A6JIQ4, A6JL60, Batf, Bcl11a, Chd2, Egr1, Ep300, Mef2c, Nr2c2, Pax5, Rad21, Smc3, Sp1, Spi1, Tbp, Tcf12, Usf2, Wrnip1, Yy1, Zeb1 [ENCODE-distal]; A0A8I5ZMQ8 [ENCODE-distal, PAZAR, DoRothEA confidence D]; E2f6, Ebf1, Max, Mef2a, Nfkb1 [ENCODE-distal, ENCODE-proximal]; Esr1, Mitf [PAZAR, DoRothEA confidence D]; Nrf1 [ENCODE-proximal]; Rela [HOCOMOCO, JASPAR, ReMap, DoRothEA confidence C]